L-lysine biosynthesis via DAP pathway in Musicola paradisiaca Ech703

Class: Amino-acid biosynthesis. Proteins placed by automatic annotation (unreviewed entries).

Sub-pathway: (S)-tetrahydrodipicolinate from L-aspartate
Step 1 of 4: aspartate kinase (EC 2.7.2.4). Genes: Dd703_0462 (C6C8Q2)
  L-aspartate + ATP = 4-phospho-L-aspartate + ADP [RHEA:23776]
Step 1 of 4: aspartate kinase (EC 2.7.2.4); homoserine dehydrogenase (EC 1.1.1.3). Genes: Dd703_3790 (C6C5A6), Dd703_0572 (C6C9D2)
  L-aspartate + ATP = 4-phospho-L-aspartate + ADP [RHEA:23776]
  L-homoserine + NAD(+) = L-aspartate 4-semialdehyde + NADH + H(+) [RHEA:15757]
  L-homoserine + NADP(+) = L-aspartate 4-semialdehyde + NADPH + H(+) [RHEA:15761]
Step 2 of 4: aspartate-semialdehyde dehydrogenase (EC 1.2.1.11). Genes: asd (Dd703_0269, C6C7G8)
  L-aspartate 4-semialdehyde + phosphate + NADP(+) = 4-phospho-L-aspartate + NADPH + H(+) [RHEA:24284]
Step 3 of 4: 4-hydroxy-tetrahydrodipicolinate synthase (EC 4.3.3.7). Genes: Dd703_1815 (C6C501), dapA (Dd703_1072, C6CC66)
  L-aspartate 4-semialdehyde + pyruvate = (2S,4S)-4-hydroxy-2,3,4,5-tetrahydrodipicolinate + H2O + H(+) [RHEA:34171]
Step 4 of 4: 4-hydroxy-tetrahydrodipicolinate reductase (EC 1.17.1.8). Genes: dapB (Dd703_0591, C6C9F1)
  (S)-2,3,4,5-tetrahydrodipicolinate + NADP(+) + H2O = (2S,4S)-4-hydroxy-2,3,4,5-tetrahydrodipicolinate + NADPH + H(+) [RHEA:35331]
  (S)-2,3,4,5-tetrahydrodipicolinate + NAD(+) + H2O = (2S,4S)-4-hydroxy-2,3,4,5-tetrahydrodipicolinate + NADH + H(+) [RHEA:35323]

Sub-pathway: LL-2,6-diaminopimelate from (S)-tetrahydrodipicolinate (succinylase route)
Step 1 of 3: 2,3,4,5-tetrahydropyridine-2,6-dicarboxylate N-succinyltransferase (EC 2.3.1.117). Genes: dapD (Dd703_2984, C6CBZ9)
  (S)-2,3,4,5-tetrahydrodipicolinate + succinyl-CoA + H2O = (S)-2-succinylamino-6-oxoheptanedioate + CoA [RHEA:17325]
Step 2 of 3: succinyldiaminopimelate transaminase (EC 2.6.1.17); acetylornithine transaminase (EC 2.6.1.11). Genes: argD (Dd703_0368, C6C837), argD (Dd703_0484, C6C8S4)
  N-succinyl-(2S,6S)-2,6-diaminopimelate + 2-oxoglutarate = (S)-2-succinylamino-6-oxoheptanedioate + L-glutamate [RHEA:11960]
  N(2)-acetyl-L-ornithine + 2-oxoglutarate = N-acetyl-L-glutamate 5-semialdehyde + L-glutamate [RHEA:18049]
Step 3 of 3: succinyl-diaminopimelate desuccinylase (EC 3.5.1.18). Genes: dapE (Dd703_1080, C6CC74)
  N-succinyl-(2S,6S)-2,6-diaminopimelate + H2O = (2S,6S)-2,6-diaminopimelate + succinate [RHEA:22608]

Sub-pathway: DL-2,6-diaminopimelate from LL-2,6-diaminopimelate
Step 1 of 1: diaminopimelate epimerase (EC 5.1.1.7). Genes: dapF (Dd703_0232, C6C7D1)
  (2S,6S)-2,6-diaminopimelate = meso-2,6-diaminopimelate [RHEA:15393]

Sub-pathway: L-lysine from DL-2,6-diaminopimelate
Step 1 of 1: diaminopimelate decarboxylase (EC 4.1.1.20). Genes: Dd703_0113 (C6C6L3), lysA (Dd703_0753, C6CA89)
  meso-2,6-diaminopimelate + H(+) = L-lysine + CO2 [RHEA:15101]
